Organism: Microbispora bryophytorum. Proteins placed by automatic annotation (unreviewed entries).

Other members. Genes: efp (GCM10011574_30150, A0A8H9LB81)

Pathway: polypeptide chain elongation (protein biosynthesis) in Microbispora bryophytorum.
